Organism: Chryseobacterium pennipullorum. Proteins placed by automatic annotation (unreviewed entries).

Sub-pathway: phenylpyruvate from prephenate
Step 1 of 1: prephenate dehydratase (EC 4.2.1.51); chorismate mutase (EC 5.4.99.5). Genes: DRF67_14350 (A0A3D9AYN9)
  prephenate + H(+) = 3-phenylpyruvate + CO2 + H2O [RHEA:21648]
  chorismate = prephenate [RHEA:13897]

Pathway: L-phenylalanine biosynthesis (amino-acid biosynthesis) in Chryseobacterium pennipullorum.
